Organism: Amycolatopsis tolypomycina. Proteins placed by automatic annotation (unreviewed entries).

Sub-pathway: L-homoserine from L-aspartate
Step 1 of 3: aspartate kinase (EC 2.7.2.4). Genes: SAMN04489727_9425 (A0A1H5DKA4)
  L-aspartate + ATP = 4-phospho-L-aspartate + ADP [RHEA:23776]
Step 2 of 3: aspartate-semialdehyde dehydrogenase (EC 1.2.1.11). Genes: asd (SAMN04489727_9424, A0A1H5DK73)
  L-aspartate 4-semialdehyde + phosphate + NADP(+) = 4-phospho-L-aspartate + NADPH + H(+) [RHEA:24284]
Step 3 of 3: homoserine dehydrogenase (EC 1.1.1.3). Genes: SAMN04489727_8246 (A0A1H5BFD0)
  L-homoserine + NAD(+) = L-aspartate 4-semialdehyde + NADH + H(+) [RHEA:15757]
  L-homoserine + NADP(+) = L-aspartate 4-semialdehyde + NADPH + H(+) [RHEA:15761]

Sub-pathway: L-methionine from L-homocysteine (MetE route)
Step 1 of 1: 5-methyltetrahydropteroyltriglutamate--homocysteine S-methyltransferase (EC 2.1.1.14). Genes: metE (SAMN04489727_6953, A0A1H4YWV1)
  5-methyltetrahydropteroyltri-L-glutamate + L-homocysteine = tetrahydropteroyltri-L-glutamate + L-methionine [RHEA:21196]

Sub-pathway: L-methionine from L-homocysteine (MetH route)
Step 1 of 1: methionine synthase (EC 2.1.1.13). Genes: SAMN04489727_4767 (A0A1H4UPE9), SAMN04489727_5015 (A0A1H4V764)
  (6S)-5-methyl-5,6,7,8-tetrahydrofolate + L-homocysteine = (6S)-5,6,7,8-tetrahydrofolate + L-methionine [RHEA:11172]

Sub-pathway: O-acetyl-L-homoserine from L-homoserine
Step 1 of 1: homoserine O-acetyltransferase (EC 2.3.1.31). Genes: metXA (SAMN04489727_8360, A0A1H5BMJ3)
  L-homoserine + acetyl-CoA = O-acetyl-L-homoserine + CoA [RHEA:13701]

Pathway: L-methionine biosynthesis via de novo pathway (amino-acid biosynthesis) in Amycolatopsis tolypomycina.
